Target: Tmem69
Organism: Rattus norvegicus (translated from human by orthology)
Evidence: text mining, prediction, high-throughput screens or automatic expansion of pathway diagrams; not curated as such by hand
Identifier: B1WBX2

Text-mined or predicted regulation:
Transcription factors without a cited paper, each regulates transcription of Tmem69: A0A8I6AE94, A6IQQ6, Hbp1, Kmt2b, Six5, Zfx [ReMap, DoRothEA confidence D]; A6JL60, Nfkb1, Taf1 [ENCODE-proximal]; Egr1, Ets1, Hnf4a, Tfap2c [PAZAR, DoRothEA confidence D]